Pathway: Fanconi anemia pathway - Nakaseomyces glabratus
KEGG pathway cgr03460
Organism: Nakaseomyces glabratus (Eukaryotes > Fungi > Ascomycetes > Saccharomycetes)
The steps and any description are KEGG's general ones. This genome's genes are matched to them by orthology.
Class: Genetic Information Processing > Replication and repair

The Fanconi anemia pathway is required for the efficient repair of damaged DNA, especially interstrand cross-links (ICLs). DNA ICL is directly recognized by FANCM and associated proteins, that recruit the FA core complex. The FA core complex monoubiquitinates FANCD2 and FANCI. The monoubiquitinated FANCD2/FANCI becomes an active form and interacts with a series of DNA repair proteins and facilitates downstream repair pathways. Fanconi anemia is caused by mutations in one of at least 13 FA genes and is characterized by congenital growth abnormalities, bone marrow failure and cancer predisposition.

Interactions and regulation (reference wiring, genes placed by orthology)
* The complex of GVI51_H00561/GVI51_L00187 + GVI51_J09317 + GVI51_G08349 binds RFA1/GVI51_M03905.

Genes
* GVI51_I07667 (9488012): uncharacterized protein [K11511]
* GVI51_G07601 (2888422): uncharacterized protein [K11137]
* GVI51_I07645 (2889009): uncharacterized protein [K15361]
* GVI51_I05313 (2889271): uncharacterized protein [K04482]
* GVI51_F07293 (2887615): uncharacterized protein [K08734]
* GVI51_J05313 (2889483): uncharacterized protein [K10858]
* GVI51_E05313 (2887536): uncharacterized protein [K03515; EC 2.7.7.-]
* GVI51_M01947 (2891760): uncharacterized protein [K02350; EC 2.7.7.7]
* GVI51_L08261 (2890565): uncharacterized protein [K03508; EC 2.7.7.7]
* GVI51_F02673 (2887824): uncharacterized protein [K03509; EC 2.7.7.7]
* GVI51_J09317 (2889934): uncharacterized protein [K15364]
* GVI51_G08349 (2888121): uncharacterized protein [K03165; EC 5.6.2.1]
* GVI51_H00561 (2888558): uncharacterized protein [K10901; EC 5.6.2.4]
* GVI51_L00187 (2891112): uncharacterized protein [K10901; EC 5.6.2.4]
* RFA1 (2888281): RFA1 [K07466]
* GVI51_M03905 (2891529): uncharacterized protein [K10739]
* GVI51_A03091 (2886325): uncharacterized protein [K08991; EC 3.1.22.-]
* GVI51_J09361 (2889936): uncharacterized protein [K10848; EC 3.1.-.-]
* GVI51_L00143 (2891115): uncharacterized protein [K10849]
* GVI51_K06787 (2890413): uncharacterized protein [K15078; EC 3.6.1.-]
* GVI51_M04301 (2891547): uncharacterized protein [K15079]
